Sulfate assimilation in Penicillium subrubescens

Class: Sulfur metabolism. Proteins placed by automatic annotation (unreviewed entries).

Member: adenylyl-sulfate kinase (EC 2.7.1.25); sulfate adenylyltransferase (EC 2.7.7.4). Genes: MET3 (PENSUB_2965, A0A1Q5UG94)
  adenosine 5'-phosphosulfate + ATP = 3'-phosphoadenylyl sulfate + ADP + H(+) [RHEA:24152]
  sulfate + ATP + H(+) = adenosine 5'-phosphosulfate + diphosphate [RHEA:18133]
